Pathway: Vitamin B6 metabolism - Corynebacterium epidermidicanis
KEGG pathway cei00750
Organism: Corynebacterium epidermidicanis (Prokaryotes > Bacteria > Actinomycetota > Corynebacterium)
Derived from the reference map by orthology, which does not show that the pathway is active here.
Class: Metabolism > Metabolism of cofactors and vitamins

Reactions:
* 2-Oxo-3-hydroxy-4-phosphobutanoate <=> O-Phospho-4-hydroxy-L-threonine. O-Phospho-4-hydroxy-L-threonine + 2-Oxoglutarate <=> 2-Oxo-3-hydroxy-4-phosphobutanoate + L-Glutamate (R05085, EC 2.6.1.52). Catalysed by phosphoserine aminotransferase: serC (CEPID_03690).
* D-Ribose 5-phosphate + D-Glyceraldehyde 3-phosphate + L-Glutamine => Pyridoxal phosphate. D-Ribose 5-phosphate + D-Glyceraldehyde 3-phosphate + L-Glutamine <=> Pyridoxal phosphate + L-Glutamate + 3 H2O + Orthophosphate (R10089, EC 4.3.3.6). Catalysed by pyridoxal 5'-phosphate synthase pdxS subunit: pdxS (CEPID_07130); pyridoxal 5'-phosphate synthase pdxT subunit: pdxT (CEPID_07115).
* O-Phospho-4-hydroxy-L-threonine => 4-Hydroxy-L-threonine. O-Phospho-4-hydroxy-L-threonine + H2O <=> 4-Hydroxy-L-threonine + Orthophosphate (R05086, EC 4.2.3.1). Catalysed by threonine synthase: thrC (CEPID_05000).

Modules complete in this genome:
* Pyridoxal phosphate biosynthesis, R5P + glyceraldehyde-3P + glutamine => pyridoxal-P (M00916)
